Threonine biosynthesis in Paucibacter KCTC 42545

Genome GCF_001477625.1 (Betaproteobacteria); 2 of 3 orthologous groups present.

- SrkA, Homoserine kinase (COG2334; EC 2.7.1.39): AT984_RS03955 (WP_058719000.1, 324 aa), AT984_RS15165 (WP_058720810.1, 357 aa)
  L-homoserine + ATP = O-phospho-L-homoserine + ADP + H(+)
- ThrC, Threonine synthase (COG0498; EC 4.2.3.1): AT984_RS11870 (WP_058720271.1, 468 aa)
  O-phospho-L-homoserine + H2O = L-threonine + phosphate
Not found in this genome: ThrB (COG0083)
